Amino sugar and nucleotide sugar metabolism - Agrobacterium leguminum
KEGG pathway aleg00520
Organism: Agrobacterium leguminum (Prokaryotes > Bacteria > Alphaproteobacteria > Agrobacterium)
Projected from a reference pathway through KEGG orthologs, so not all of it need apply to this organism.
Class: Metabolism > Glycan biosynthesis and metabolism

UDP-MurNAc biosynthesis, Fru-6P => UDP-MurNAc (module M00995, complete in this genome):
(1) D-Fructose 6-phosphate => D-Glucosamine 6-phosphate. L-Glutamine + D-Fructose 6-phosphate <=> L-Glutamate + D-Glucosamine 6-phosphate (R00768, EC 2.6.1.16). Catalysed by glutamine---fructose-6-phosphate transaminase (isomerizing): glmS (CFBP4996_07265), CFBP4996_11850.
(2) D-Glucosamine 6-phosphate <=> alpha-D-Glucosamine 1-phosphate. alpha-D-Glucosamine 1-phosphate <=> D-Glucosamine 6-phosphate (R02060, EC 5.4.2.10). Catalysed by phosphoglucosamine mutase: glmM (CFBP4996_18375).
(3) alpha-D-Glucosamine 1-phosphate => N-Acetyl-alpha-D-glucosamine 1-phosphate. Acetyl-CoA + alpha-D-Glucosamine 1-phosphate <=> CoA + N-Acetyl-alpha-D-glucosamine 1-phosphate (R05332, EC 2.3.1.157). Catalysed by bifunctional UDP-N-acetylglucosamine pyrophosphorylase / glucosamine-1-phosphate N-acetyltransferase: glmU (CFBP4996_07270).
(4) N-Acetyl-alpha-D-glucosamine 1-phosphate => UDP-N-acetyl-alpha-D-glucosamine. UTP + N-Acetyl-alpha-D-glucosamine 1-phosphate <=> Diphosphate + UDP-N-acetyl-alpha-D-glucosamine (R00416, EC 2.7.7.23). Catalysed by bifunctional UDP-N-acetylglucosamine pyrophosphorylase / glucosamine-1-phosphate N-acetyltransferase: glmU.
(5) UDP-N-acetyl-alpha-D-glucosamine => UDP-N-acetyl-3-(1-carboxyvinyl)-D-glucosamine. Phosphoenolpyruvate + UDP-N-acetyl-alpha-D-glucosamine <=> UDP-N-acetyl-3-(1-carboxyvinyl)-D-glucosamine + Orthophosphate (R00660, EC 2.5.1.7). Catalysed by UDP-N-acetylglucosamine 1-carboxyvinyltransferase: murA (CFBP4996_00865).
(6) UDP-N-acetyl-3-(1-carboxyvinyl)-D-glucosamine => UDP-N-acetylmuramate. UDP-N-acetylmuramate + NAD+ <=> UDP-N-acetyl-3-(1-carboxyvinyl)-D-glucosamine + NADH + H+ (R03191, EC 1.3.1.98). Catalysed by UDP-N-acetylmuramate dehydrogenase: murB (CFBP4996_08800). Alternatively: UDP-N-acetylmuramate + NADP+ <=> UDP-N-acetyl-3-(1-carboxyvinyl)-D-glucosamine + NADPH + H+ (R03192, EC 1.3.1.98). Catalysed by UDP-N-acetylmuramate dehydrogenase: murB.

UDP-Glc biosynthesis, Glc => UDP-Glc (module M00549, complete in this genome):
(1) alpha-D-Glucose => alpha-D-Glucose 6-phosphate. ATP + alpha-D-Glucose <=> ADP + alpha-D-Glucose 6-phosphate (R01786, EC 2.7.1.2). Catalysed by glucokinase: CFBP4996_13860.
(2) alpha-D-Glucose 6-phosphate <=> D-Glucose 1-phosphate. D-Glucose 1-phosphate <=> alpha-D-Glucose 6-phosphate (R00959, EC 5.4.2.2). Catalysed by phosphoglucomutase: CFBP4996_21480.
(3) D-Glucose 1-phosphate <=> UDP-glucose. UTP + D-Glucose 1-phosphate <=> Diphosphate + UDP-glucose (R00289, EC 2.7.7.9). Catalysed by UTP--glucose-1-phosphate uridylyltransferase: galU (CFBP4996_18800), CFBP4996_21365.

UDP-Xyl/L-Ara biosynthesis, UDP-Glc => UDP-Xyl => UDP-L-Ala (module M00997, complete in this genome):
(1) UDP-glucose => UDP-glucuronate. UDP-glucose + H2O + 2 NAD+ <=> UDP-glucuronate + 2 NADH + 2 H+ (R00286, EC 1.1.1.22). Catalysed by UDPglucose 6-dehydrogenase: CFBP4996_21815.
(2) UDP-glucuronate => UDP-D-xylose. UDP-glucuronate <=> UDP-D-xylose + CO2 (R01384, EC 4.1.1.35). Catalysed by UDP-glucuronate decarboxylase: CFBP4996_16055.
(3) UDP-D-xylose <=> UDP-L-arabinose. UDP-L-arabinose <=> UDP-D-xylose (R01473, EC 5.1.3.5). Catalysed by UDP-arabinose 4-epimerase: galE (CFBP4996_16050).

GDP-Man biosynthesis, Fru-6P => GDP-Man (module M01000, complete in this genome):
(1) D-Fructose 6-phosphate <=> D-Mannose 6-phosphate. D-Mannose 6-phosphate <=> D-Fructose 6-phosphate (R00772, EC 5.3.1.8). Catalysed by mannose-1-phosphate guanylyltransferase / mannose-6-phosphate isomerase: CFBP4996_16250, CFBP4996_24255.
(2) D-Mannose 6-phosphate <=> D-Mannose 1-phosphate (R01818, EC 5.4.2.8). Catalysed by phosphomannomutase: uppO (CFBP4996_10265).
(3) D-Mannose 1-phosphate <=> GDP-mannose. GTP + D-Mannose 1-phosphate <=> Diphosphate + GDP-mannose (R00885, EC 2.7.7.13). Catalysed by mannose-1-phosphate guanylyltransferase / mannose-6-phosphate isomerase: CFBP4996_16250, CFBP4996_24255.

UDP-Galf biosynthesis, UDP-Glc => UDP-Galf (module M01004, complete in this genome):
(1) UDP-glucose <=> UDP-alpha-D-galactose (R00291, EC 5.1.3.2). Catalysed by UDP-glucose 4-epimerase: galE (CFBP4996_25340), galE (CFBP4996_00820), CFBP4996_20640, galE (CFBP4996_21895).
(2) UDP-alpha-D-galactose <=> UDP-alpha-D-galactofuranose (R00505, EC 5.4.99.9). Catalysed by UDP-galactopyranose mutase: glf (CFBP4996_20935).

UDP-MurNAc biosynthesis, anhMurNAc => UDP-MurNAc (module M00996, partly present):
(1) 1,6-Anhydro-N-acetyl-beta-muramate => N-Acetylmuramic acid 6-phosphate. ATP + 1,6-Anhydro-N-acetyl-beta-muramate + H2O <=> ADP + N-Acetylmuramic acid 6-phosphate (R12755, EC 2.7.1.170). Catalysed by anhydro-N-acetylmuramic acid kinase: CFBP4996_07465.
(2) N-Acetylmuramic acid 6-phosphate => N-Acetylmuramate. Reaction R11785. No gene is listed for this step.
(3) N-Acetylmuramate => N-Acetylmuramic acid alpha-1-phosphate. N-Acetylmuramate + ATP <=> N-Acetylmuramic acid alpha-1-phosphate + ADP (R11024, EC 2.7.1.221). Catalysed by N-acetylmuramate 1-kinase: tsaE (CFBP4996_13120).
(4) N-Acetylmuramic acid alpha-1-phosphate => UDP-N-acetylmuramate. N-Acetylmuramic acid alpha-1-phosphate + UTP <=> UDP-N-acetylmuramate + Diphosphate (R11025, EC 2.7.7.99). Catalysed by N-acetyl-alpha-D-muramate 1-phosphate uridylyltransferase: CFBP4996_13115.

Further reactions:
* UDP-glucuronate <=> UDP-D-galacturonate (R01385, EC 5.1.3.6). Catalysed by UDP-glucuronate 4-epimerase: CFBP4996_21810.
* N-Acetyl-D-glucosamine 6-phosphate => D-Glucosamine 6-phosphate. N-Acetyl-D-glucosamine 6-phosphate + H2O <=> D-Glucosamine 6-phosphate + Acetate (R02059, EC 3.5.1.25). Catalysed by N-acetylglucosamine-6-phosphate deacetylase: nagA (CFBP4996_11855).
* N-Acetyl-D-glucosamine => N-Acetyl-alpha-D-glucosamine 1-phosphate. N-Acetyl-D-glucosamine + ATP <=> N-Acetyl-alpha-D-glucosamine 1-phosphate + ADP (R08968, EC 2.7.1.162, 2.7.1.-). Catalysed by N-acetylmuramate 1-kinase: tsaE.
* Chitobiose => N-Acetyl-D-glucosamine. Chitobiose + H2O <=> 2 N-Acetyl-D-glucosamine (R00022, EC 3.2.1.52). Catalysed by beta-N-acetylhexosaminidase: CFBP4996_27675, nagZ (CFBP4996_06890); hexosaminidase: CFBP4996_11795.
* alpha-D-Glucose 6-phosphate <=> beta-D-Fructose 6-phosphate (R02740, EC 5.3.1.9). Catalysed by glucose-6-phosphate isomerase: pgi (CFBP4996_00400).
* alpha-D-Glucose 6-phosphate <=> D-Fructose 6-phosphate (R13199, EC 5.3.1.9). Catalysed by glucose-6-phosphate isomerase: pgi.
* D-Glucose 1-phosphate <=> ADP-glucose. ATP + D-Glucose 1-phosphate <=> Diphosphate + ADP-glucose (R00948, EC 2.7.7.27). Catalysed by glucose-1-phosphate adenylyltransferase: glgC (CFBP4996_21490).
* UDP-L-arabinose <=> UDP-L-arabinofuranose (R09009, EC 5.4.99.9). Catalysed by UDP-galactopyranose mutase: glf.
* Arabinan => L-Arabinose. Arabinan + H2O <=> Arabinan + L-Arabinose (R01762, EC 3.2.1.55). Catalysed by alpha-L-arabinofuranosidase: CFBP4996_14780.
* D-Mannose => D-Mannose 6-phosphate. Protein N(pi)-phospho-L-histidine + D-Mannose <=> Protein histidine + D-Mannose 6-phosphate (R02630, EC 2.7.1.191). Catalysed by mannose PTS system EIIA component: CFBP4996_13140.
* D-Fructose => D-Fructose 6-phosphate. ATP + D-Fructose <=> ADP + D-Fructose 6-phosphate (R00760, EC 2.7.1.4). Catalysed by fructokinase: CFBP4996_00380.

Other genes on the map:
* CFBP4996_11725: nucleotide sugar dehydrogenase [K13015; EC 1.1.1.136]
* gmd (CFBP4996_24265): GDP-mannose 4,6-dehydratase [K01711; EC 4.2.1.47]
* CFBP4996_24270: GDP-mannose 4,6-dehydratase [K15856; EC 1.1.1.281]
* CFBP4996_04315: 2Fe-2S iron-sulfur cluster-binding protein [K00523; EC 1.17.1.1]

Modules complete in this genome:
* UDP-Glc biosynthesis, Glc => UDP-Glc (M00549)
* UDP-GlcNAc biosynthesis, prokaryotes, Fru-6P => UDP-GlcNAc (M00909)
* UDP-MurNAc biosynthesis, Fru-6P => UDP-MurNAc (M00995)
* UDP-Xyl/L-Ara biosynthesis, UDP-Glc => UDP-Xyl => UDP-L-Ala (M00997)
* UDP-GlcA/GalA biosynthesis, UDP-Glc => UDP-GlcA => UDP-GalA (M00999)
* UDP-Galf biosynthesis, UDP-Glc => UDP-Galf (M01004)
* GDP-Man biosynthesis, Fru-6P => GDP-Man (M01000)
